Glycine biosynthesis in Sulfurirhabdus autotrophica

Class: Amino-acid biosynthesis. Proteins placed by automatic annotation (unreviewed entries).

Sub-pathway: glycine from L-serine
Step 1 of 1: glycine hydroxymethyltransferase (EC 2.1.2.1). Genes: glyA (EDC63_109112, A0A4R3Y291)
  (6R)-5,10-methylene-5,6,7,8-tetrahydrofolate + glycine + H2O = (6S)-5,6,7,8-tetrahydrofolate + L-serine [RHEA:15481]
